Pathway: Exopolysaccharide biosynthesis - Clostridium diolis
KEGG pathway cdy00543
Organism: Clostridium diolis (Prokaryotes > Bacteria > Clostridia > Clostridium)
Projected from a reference pathway through KEGG orthologs, so not all of it need apply to this organism.
Class: Metabolism > Glycan biosynthesis and metabolism

Extracellular polysaccharides or exopolysaccharides (EPS) are diverse macromolecules synthesized by microorganisms and secreted into the surrounding environment. Major parts of biofilms for bacterial communities are formed by exopolysaccharides, such as colonic acid, alginate, Psl polysaccharide, poly-N-acetyl-glucosamine and vibrio polysaccharide. Other examples of EPSs include amylovoran and stewartan in plant-pathogenic bacteria, as well as industrially used xanthan.

Genes:
* cysE (F3K33_03320): serine O-acetyltransferase [K00640; EC 2.3.1.30]
* F3K33_05730: serine acetyltransferase [K00640; EC 2.3.1.30]
